Acetyl-CoA biosynthesis in Wenyingzhuangia fucanilytica

Class: Metabolic intermediate biosynthesis. Proteins placed by automatic annotation (unreviewed entries).

Sub-pathway: acetyl-CoA from acetate
Step 1 of 2: acetate kinase (EC 2.7.2.1). Genes: ackA (AXE80_03000, A0A1B1Y3G1)
  acetate + ATP = acetyl phosphate + ADP [RHEA:11352]
Step 2 of 2: phosphate acetyltransferase (EC 2.3.1.8). Genes: AXE80_02995 (A0A1B1Y3G4)
  acetyl-CoA + phosphate = acetyl phosphate + CoA [RHEA:19521]
